Organism: Mycobacterium novum. Proteins placed by automatic annotation (unreviewed entries).

Sub-pathway: AMP from ADP
Step 1 of 1: adenylate kinase (EC 2.7.4.3). Genes: adk (MNVM_27750, A0A7I7JQZ7)
  AMP + ATP = 2 ADP [RHEA:12973]

Sub-pathway: AMP from adenine
Step 1 of 1: adenine phosphoribosyltransferase (EC 2.4.2.7). Genes: apt (MNVM_36790, A0A7I7JT35)
  AMP + diphosphate = 5-phospho-alpha-D-ribose 1-diphosphate + adenine [RHEA:16609]

Pathway: AMP biosynthesis via salvage pathway (purine metabolism) in Mycobacterium novum.
